umbelliferone biosynthesis

Organism: Solanum tuberosum
Source: PotatoCyc table of 20230103 (computationally predicted pathway/genome database)

Steps:
1. 4-coumarate + coenzyme A + ATP => (E)-4-coumaroyl-CoA + AMP + diphosphate (EC 6.2.1.12; 4-COUMARATE--COA-LIGASE-RXN)
   enzyme: 4-coumarate--CoA ligase, encoded by Soltu.DM.02G020860, Soltu.DM.02G020870, Soltu.DM.03G002980, Soltu.DM.03G020790, Soltu.DM.03G032090, Soltu.DM.06G024520, Soltu.DM.06G024540, Soltu.DM.07G003850, Soltu.DM.08G016800, Soltu.DM.12G011270
2. (E)-4-coumaroyl-CoA + 2-oxoglutarate + dioxygen => 2,4-dihydroxycinnamoyl-CoA + succinate + CO2 (EC 1.14.11; RXN-12963)
   enzyme: 4-coumaroyl 2-hydroxylase, encoded by Soltu.DM.01G014000, Soltu.DM.01G014230, Soltu.DM.01G014240, Soltu.DM.01G014460, Soltu.DM.01G035860, Soltu.DM.06G004560, Soltu.DM.06G004570, Soltu.DM.06G005200, Soltu.DM.06G005210, Soltu.DM.06G005220, Soltu.DM.06G005230, Soltu.DM.06G005240, Soltu.DM.06G005260, Soltu.DM.06G005270, Soltu.DM.06G005280, Soltu.DM.06G005300, Soltu.DM.11G010780, Soltu.DM.11G016980, Soltu.DM.11G017210, Soltu.DM.11G025100, Soltu.DM.11G025110, Soltu.DM.11G025120, Soltu.DM.11G025130, Soltu.DM.11G025140, Soltu.DM.11G025160, Soltu.DM.12G000090
3. 2,4-dihydroxycinnamoyl-CoA => umbelliferone + coenzyme A (RXN-12965; spontaneous)

Genes (36): Soltu.DM.02G020860, Soltu.DM.02G020870, Soltu.DM.03G002980, Soltu.DM.03G020790, Soltu.DM.03G032090, Soltu.DM.06G024520, Soltu.DM.06G024540, Soltu.DM.07G003850, Soltu.DM.08G016800, Soltu.DM.12G011270, Soltu.DM.01G014000, Soltu.DM.01G014230, Soltu.DM.01G014240, Soltu.DM.01G014460, Soltu.DM.01G035860, Soltu.DM.06G004560, Soltu.DM.06G004570, Soltu.DM.06G005200, Soltu.DM.06G005210, Soltu.DM.06G005220, Soltu.DM.06G005230, Soltu.DM.06G005240, Soltu.DM.06G005260, Soltu.DM.06G005270, Soltu.DM.06G005280, Soltu.DM.06G005300, Soltu.DM.11G010780, Soltu.DM.11G016980, Soltu.DM.11G017210, Soltu.DM.11G025100, Soltu.DM.11G025110, Soltu.DM.11G025120, Soltu.DM.11G025130, Soltu.DM.11G025140, Soltu.DM.11G025160, Soltu.DM.12G000090

Identifier: PWY-6982
Pathway class: Coumarins Biosynthesis
Linked pathways: 4-coumarate -> phenylpropanoid biosynthesis, initial reactions
Evidence in the reference record: computational

Summary (from the reference record of this pathway):
Umbelliferone is a coumarin found in all higher plants and an important intermediate in the synthesis of more complex derivatives, such as poly-hydroxylated/methoxylated/prenylated coumarins, furanocoumarins and pyranocoumarins. Early tracer experiments performed with Anthoxanthum nitens (vanilla grass) and Melilotus officinalis [PMID 13805037] and with Lavandula angustifolia (lavender) [PMID 13873722] showed that cinnamate is incorporated into coumarin and 7-hydroxycoumarins and that para-hydroxylation was a prerequisite for ortho-hydroxylation. These observations lead to proposing that umbelliferone is formed after the ortho-hydroxylation of 4-coumarate that leads to synthesis of 2,4-dihydroxycinnamate, and that the latter is subsequently transformed into umbelliferone by the spontaneous closure of the lactone ring, which occurs under acidic or neutral conditions (reviewed in ). 4-coumaroyl 2'-hydroxylase, a 2-oxoglutarate-dependent dioxygenase enzyme that catalyzes this hydroxylation, was identified much later from the common rue, Ruta graveolens [PMID 22168819]. The purified enzyme could not accept 4-coumarate, but catalyzed the hydroxylation of the activated form 4-coumaroyl-CoA, producing 2,4-dihydroxycinnamate which undergoes spontaneous lactonization to form umbelliferone. The same enzyme can also hydroxylate 6'-hydroxyferuloyl-CoA, forming 6'-hydroxyferuloyl-CoA that lactonizes spontaneously to form scopoletin [PMID 22168819] (see scopoletin biosynthesis). and
